MapMan bin: Cellular respiration > oxidative phosphorylation > NADH dehydrogenase complex > non-core modules > beta subcomplex > component NDUFB7/B18
Species: Spirodela polyrhiza
Database: MapMan bin assignment (MapMan store resource 545)
Identifier: 2.4.1.4.2.6
Parent bin: Cellular respiration > oxidative phosphorylation > NADH dehydrogenase complex > non-core modules > beta subcomplex

Genes assigned to this bin (1):
- spipo1g0051400
